Reactions with no subsystem in Tindallia californiensis APO
Subsystem of EMBL GEMs Tindallia californiensis APO, a genome-scale metabolic model of Tindallia californiensis APO. It holds 14 reactions and 12 genes.

reaction | equation | compartment | EC | gene rule | PMID
ALCD3: Alcohol dehydrogenase (propanol) | NAD+ + 1-Propanol <-> H+ + NADH + Propanal | cytosol | 1.1.1.202 | WP_093314745.1 | -
ALCD4y: Alcohol dehydrogenase (butanol) NADP depnedent | NADP+ + Butanol -> Butanal + H+ + NADPH | cytosol | 1.1.1, 1.1.1.-, 1.1.1.1 | WP_093314386.1 | -
AOR_CL: Acetaldehyde:ferredoxin oxidoreductase | Acetaldehyde + H2O + Ferredoxin (oxidized form 4:2) -> Acetate + 3 H+ + Ferredoxin (reduced form 4:2) | cytosol | - | WP_093312830.1 | -
POR_2: Pyruvate synthase | CoA + Pyruvate + Ferredoxin (oxidized form 4:2) <-> Acetyl-CoA + CO2 + H+ + Ferredoxin (reduced form 4:2) | cytosol | - | WP_093310464.1 | -
ASR2: Arsenate reductase (thioredoxin) | Arsenate + Reduced thioredoxin -> Arsenite + H2O + Oxidized thioredoxin | cytosol | 1.20.4.4 | WP_093310876.1 | -
CPPPGOAN2_1: Oxygen Independent coproporphyrinogen-III oxidase | 2 S-Adenosyl-L-methionine + Coproporphyrinogen III + 2 NADPH + 2 Ferredoxin (oxidized form 4:2) -> 2 CO2 + 2 5'-Deoxyadenosine + 2 H+ + 2 L-Methionine + 2 NADP+ + Protoporphyrinogen IX + 2 Ferredoxin (reduced form 4:2) | cytosol | - | WP_093310222.1 | -
Growth: Biomass reaction | 0.000215957 10-Formyltetrahydrofolate + 0.497466 L-Alanine + 0.000215957 S-Adenosyl-L-methionine + 0.286451 L-Arginine + 0.233442 L-Asparagine + 0.233442 L-Aspartate + 52.4155 ATP + 0.00504062 Calcium + 0.00504062 Chloride + 0.000557809 CoA + 9.68419e-05 Co2+ + 0.129292 CTP + 0.000686609 Cu2+ + 0.0886878 L-Cysteine + 0.0253397 DATP + 0.0261638 DCTP + 0.0261638 DGTP + 0.0253397 DTTP + 0.000215957 FAD + 0.00650293 Fe2+ + 0.00756142 Fe3+ + 0.254849 L-Glutamine + 0.254849 L-Glutamate + 0.59329 Glycine + 0.208303 GTP + 47.0666 H2O + 0.0917461 L-Histidine + 0.281354 L-Isoleucine + 0.189029 Potassium + 0.436303 L-Leucine + 0.332324 L-Lysine + 0.148832 L-Methionine + 0.00840103 Magnesium + 0.000215957 5,10-Methylenetetrahydrofolate + 0.000669178 Mn2+ + 9.68419e-05 Menaquinol 8 + 0.00177318 NAD+ + 0.000432883 NADP+ + 0.179414 L-Phenylalanine + 0.214074 L-Proline + 0.000215957 Pyridoxal 5'-phosphate + 0.000215957 Riboflavin + 0.208977 L-Serine + 0.004201 Sulfate + 0.000215957 5,6,7,8-Tetrahydrofolate + 0.000215957 Thiamine diphosphate + 0.245675 L-Threonine + 0.0550478 L-Tryptophan + 0.133541 L-Tyrosine + 0.0968419 Undecaprenyl-diphospho-N-acetylmuramoyl-(N-acetylglucosamine)-L-ala-D-glu-meso-2,6-diaminopimeloyl-D-ala-D-ala + 0.139553 UTP + 0.409798 L-Valine + 0.000330231 Zinc -> 52.2462 ADP + 52.2462 H+ + 52.242 Phosphate + 0.749462 Diphosphate | cytosol | - | - | -
CYSLY3: Cysteine lyase (nadph) | L-Cysteine + H+ + NADPH -> L-Alanine + Hydrogen sulfide + NADP+ | cytosol | - | WP_093314977.1 | -
HACD1_2: 3 hydroxyacyl CoA dehydrogenase  acetoacetyl CoA | Acetoacetyl-CoA + H+ + NADH <-> NAD+ + S 3 Hydroxybutyryl CoA | cytosol | - | WP_093311517.1 | -
ECOAH1_2: 3 hydroxyacyl CoA dehydratase  3 hydroxybutanoyl CoA | S 3 Hydroxybutyryl CoA <-> Crotonoyl-CoA + H2O | cytosol | - | - | -
ICH: IMP cyclohydrolase | 5-Formamido-1-(5-phospho-D-ribosyl)imidazole-4-carboxamide -> H2O + IMP | cytosol | 3.5.4.10 | WP_093311659.1 | -
KARA1i: Acetohydroxy acid isomeroreductase | (S)-2-Acetolactate + H+ + NADPH -> (R)-2,3-Dihydroxy-3-methylbutanoate + NADP+ | cytosol | 1.1.1.86 | WP_093310810.1 | -
NCTPPRT: Nicotinate phosphoribosyltransferase | Nicotinate D-ribonucleotide + Diphosphate <-> H+ + Nicotinate + 5-Phospho-alpha-D-ribose 1-diphosphate | cytosol | - | WP_093314028.1 | -
PGK_1: Phosphoglycerate kinase | 3-Phospho-D-glyceroyl phosphate + ADP <-> 3-Phospho-D-glycerate + ATP | cytosol | - | WP_093310511.1 | -

Genes: WP_093314745.1, WP_093314386.1, WP_093312830.1, WP_093310876.1, WP_093310222.1, WP_093314977.1, WP_093311517.1, WP_093311659.1, WP_093310810.1, WP_093314028.1, WP_093310511.1, WP_093310464.1